A KEGG organism pathway
Organism: Globicephala melas (long-finned pilot whale) (Eukaryotes > Animals > Mammals > Artiodactyla)
Projected from a reference pathway through KEGG orthologs, so not all of it need apply to this organism.

Interactions and regulation (reference wiring, genes placed by orthology):
  Key: -> activation, -| inhibition, => induced expression, =| repressed expression, --- binding, -+- dissociation, ..> indirect effect, -/- lost interaction, ... state change.
  ABL1/BCR -> GRB2; 115843677 [STAT5A]/115843775 [STAT5B]
  ABL1/BCR -> the complex of CRKL/CRK + CBL; SHC1 group (SHC1, SHC2, SHC3, SHC4) (phosphorylation)
  ABL1/BCR ..> MYC
  the complex of CRKL/CRK + CBL -> PIK3CA group (PIK3CA, PIK3CB, PIK3CD, PIK3R1, PIK3R3, PIK3R2)
  PIK3CA group is linked to AKT3/AKT2/AKT1 via Phosphatidylinositol-3,4,5-trisphosphate
  AKT3/AKT2/AKT1 -> CHUK/IKBKB/IKBKG; MDM2 (phosphorylation)
  AKT3/AKT2/AKT1 -| BAD; CDKN1B (phosphorylation)
  BAD -| BCL2L1/115851257 [BCL2L1]
  CHUK/IKBKB/IKBKG phosphorylates NFKBIA
  MDM2 -| TP53
  GRB2 -> GAB2; SOS2/SOS1/115853210 [SOS]
  GAB2 -> PIK3CA group; PTPN11/115857865 [PTPN11]
  SOS2/SOS1/115853210 [SOS] -> HRAS/KRAS/NRAS
  HRAS/KRAS/NRAS -> BRAF/RAF1/ARAF
  BRAF/RAF1/ARAF -> MAP2K1/MAP2K2 (phosphorylation)
  MAP2K1/MAP2K2 -> MAPK1/MAPK3 (phosphorylation)
  115843677 [STAT5A]/115843775 [STAT5B] => BCL2L1/115851257 [BCL2L1]
  NFKB1/RELA -+- NFKBIA
  115839011 [CDKN2A] -/- MDM2
  TP53 => CDKN1A
  CDKN1A -| the complex of CDK4/CDK6 + CCND1
  the complex of CDK4/CDK6 + CCND1 phosphorylates RB1
  115839011 [CDKN2A] -/- the complex of CDK4/CDK6 + CCND1
  TP53 -/- CDKN1A; GADD45G/GADD45B/GADD45A; BAX; BAK1; DDB2; POLK
  E2F1/E2F2/E2F3 -+- RB1
  TGFB1/TGFB2/TGFB3 -> the complex of TGFBR2 + TGFBR1
  the complex of TGFBR2 + TGFBR1 -> SMAD3 (phosphorylation)
  SMAD4 --- SMAD3
  MECOM -> the complex of HDAC1/HDAC2 + CTBP2/CTBP1
  MECOM/RUNX1 -> the complex of HDAC1/HDAC2 + CTBP2/CTBP1

Genes:
  PIK3CA (115856680): (RefSeq) phosphatidylinositol 4,5-bisphosphate 3-kinase catalytic subunit alpha isoform [K00922; EC 2.7.1.153]
  PIK3CB (115862047): (RefSeq) phosphatidylinositol 4,5-bisphosphate 3-kinase catalytic subunit beta isoform isoform X1 [K00922; EC 2.7.1.153]
  PIK3CD (115864996): (RefSeq) phosphatidylinositol 4,5-bisphosphate 3-kinase catalytic subunit delta isoform isoform X1 [K00922; EC 2.7.1.153]
  CDK4 (115858543): cyclin-dependent kinase 4 [K02089; EC 2.7.11.22]
  CDK6 (115853701): cyclin-dependent kinase 6 [K02091; EC 2.7.11.22]
  BAD (115840597): Bcl-2-antagonist of cell death [K02158]
  BAX (115862184): apoptosis regulator BAX [K02159]
  NFKB1 (115846416): nuclear factor NF-kappa-B p105 subunit [K02580]
  PIK3R1 (115846155): (RefSeq) phosphatidylinositol 3-kinase regulatory subunit alpha isoform X1 [K02649]
  PIK3R3 (115860360): (RefSeq) phosphatidylinositol 3-kinase regulatory subunit gamma isoform X1 [K02649]
  PIK3R2 (115865378): (RefSeq) phosphatidylinositol 3-kinase regulatory subunit beta isoform X1 [K02649]
  HRAS (115849552): (RefSeq) GTPase HRas isoform X1 [K02833]
  SOS2 (115852266): son of sevenless [K03099]
  115853210: son of sevenless [K03099]
  SOS1 (115854101): son of sevenless [K03099]
  POLK (115846799): DNA polymerase kappa [K03511; EC 2.7.7.7]
  GRB2 (115842619): (RefSeq) growth factor receptor-bound protein 2 isoform X1 [K04364]
  BRAF (115851757): B-Raf proto-oncogene serine/threonine-protein kinase [K04365; EC 2.7.11.1]
  RAF1 (115844121): RAF proto-oncogene serine/threonine-protein kinase [K04366; EC 2.7.11.1]
  MAP2K1 (115862891): mitogen-activated protein kinase kinase 1 [K04368; EC 2.7.12.2]
  MAP2K2 (115865036): mitogen-activated protein kinase kinase 2 [K04369; EC 2.7.12.2]
  MAPK1 (115841907): mitogen-activated protein kinase 1/3 [K04371; EC 2.7.11.24]
  MAPK3 (115861165): mitogen-activated protein kinase 1/3 [K04371; EC 2.7.11.24]
  MYC (115863233): Myc proto-oncogene protein [K04377]
  TGFBR2 (115838844): TGF-beta receptor type-2 [K04388; EC 2.7.11.30]
  GADD45G (115840078): growth arrest and DNA-damage-inducible protein [K04402]
  GADD45B (115846604): growth arrest and DNA-damage-inducible protein [K04402]
  GADD45A (115858245): growth arrest and DNA-damage-inducible protein [K04402]
  CRKL (115841921): C-crk adapter molecule crk [K04438]
  CRK (115855996): C-crk adapter molecule crk [K04438]
  TP53 (115855875): tumor protein p53 [K04451]
  AKT3 (115859512): RAC serine/threonine-protein kinase [K04456; EC 2.7.11.1]
  AKT2 (115862431): RAC serine/threonine-protein kinase [K04456; EC 2.7.11.1]
  AKT1 (115867161): RAC serine/threonine-protein kinase [K04456; EC 2.7.11.1]
  MECOM (115857152): [histone H3]-lysine9 N-methyltransferase (ecotropic virus integration site 1 protein) [K04462; EC 2.1.1.367]
  CHUK (115857890): inhibitor of nuclear factor kappa-B kinase subunit alpha [K04467; EC 2.7.11.10]
  CTBP2 (115839824): (RefSeq) C-terminal-binding protein 2 isoform X1 [K04496; EC 1.1.1.428]
  CTBP1 (115863659): (RefSeq) C-terminal-binding protein 1 isoform X1 [K04496; EC 1.1.1.428]
  SMAD4 (115859257): mothers against decapentaplegic homolog 4 [K04501]
  CCND1 (115840411): G1/S-specific cyclin-D1 [K04503]
  BCL2L1 (115839362): Bcl-2-like 1 (apoptosis regulator Bcl-X) [K04570]
  115851257: Bcl-2-like 1 (apoptosis regulator Bcl-X) [K04570]
  TGFBR1 (115838688): TGF-beta receptor type-1 [K04674; EC 2.7.11.30]
  CBL (115843274): (RefSeq) E3 ubiquitin-protein ligase CBL isoform X2 [K04707; EC 2.3.2.27]
  NFKBIA (115852219): (RefSeq) NF-kappa-B inhibitor alpha [K04734]
  RELA (115840531): transcription factor p65 [K04735]
  HDAC1 (115860788): histone deacetylase 1/2 [K06067; EC 3.5.1.98]
  HDAC2 (115866906): histone deacetylase 1/2 [K06067; EC 3.5.1.98]
  SHC1 (115844713): SHC-transforming protein 1 [K06279]
  RB1 (115866627): retinoblastoma-associated protein [K06618]
  ABL1 (115842984): abelson tyrosine-protein kinase 1 [K06619; EC 2.7.10.2]
  E2F3 (115866097): transcription factor E2F3 [K06620]
  115839011: cyclin-dependent kinase inhibitor 2A [K06621]
  CDKN1B (115844405): cyclin-dependent kinase inhibitor 1B [K06624]
  CDKN1A (115860762): cyclin-dependent kinase inhibitor 1A [K06625]
  MDM2 (115858475): (RefSeq) E3 ubiquitin-protein ligase Mdm2 [K06643; EC 2.3.2.27]
  IKBKB (115840814): inhibitor of nuclear factor kappa-B kinase subunit beta [K07209; EC 2.7.11.10]
  IKBKG (115850280): inhibitor of nuclear factor kappa-B kinase subunit gamma [K07210]
  PTPN11 (115855332): tyrosine-protein phosphatase non-receptor type 11 [K07293; EC 3.1.3.48]
  115857865: tyrosine-protein phosphatase non-receptor type 11 [K07293; EC 3.1.3.48]
  KRAS (115839163): (RefSeq) GTPase KRas isoform X2 [K07827]
  NRAS (115859783): (RefSeq) GTPase NRas [K07828]
  GAB2 (115841728): GRB2-associated-binding protein 2 [K08091]
  RUNX1 (115865799): runt-related transcription factor 1 [K08367]
  ARAF (115848988): A-Raf proto-oncogene serine/threonine-protein kinase [K08845; EC 2.7.11.1]
  BCR (115841875): (RefSeq) breakpoint cluster region protein isoform X1 [K08878; EC 2.7.11.1]
  E2F2 (115862873): transcription factor E2F2 [K09389]
  DDB2 (115857474): DNA damage-binding protein 2 [K10140]
  115843677: signal transducer and activator of transcription 5A [K11223]
  115843775: signal transducer and activator of transcription 5B [K11224]
  TGFB1 (115862401): (RefSeq) transforming growth factor beta-1 proprotein isoform X1 [K13375]
  TGFB2 (115859415): (RefSeq) transforming growth factor beta-2 proprotein isoform X1 [K13376]
  TGFB3 (115839726): transforming growth factor beta-3 [K13377]
  BAK1 (115860821): Bcl-2 homologous antagonist/killer [K14021]
  SHC2 (115846651): SHC-transforming protein 2 [K17447]
  SHC3 (115840072): SHC-transforming protein 3 [K17448]
  SHC4 (115845068): SHC-transforming protein 4 [K17449]
  E2F1 (115839325): transcription factor E2F1 [K17454]
  SMAD3 (115862878): mothers against decapentaplegic homolog 3 [K23605]

The pathway described above: Chronic myeloid leukemia - Globicephala melas (long-finned pilot whale)
KEGG pathway gmf05220
Class: Human Diseases > Cancer: specific types
